Peptidyl-diphthamide biosynthesis in Temnothorax longispinosus

Class: Protein modification. Proteins placed by automatic annotation (unreviewed entries).

Member: diphthine--ammonia ligase (EC 6.3.1.14). Genes: DBV15_03735 (A0A4V3SBB4)
  diphthine-[translation elongation factor 2] + NH4(+) + ATP = diphthamide-[translation elongation factor 2] + AMP + diphosphate + H(+) [RHEA:19753]
Member: 2-(3-amino-3-carboxypropyl)histidine synthase (EC 2.5.1.108). Genes: DBV15_01913 (A0A4V3SBZ5)
  L-histidyl-[translation elongation factor 2] + S-adenosyl-L-methionine = 2-[(3S)-amino-3-carboxypropyl]-L-histidyl-[translation elongation factor 2] + S-methyl-5'-thioadenosine + H(+) [RHEA:36783]
Member: diphthine methyl ester synthase (EC 2.1.1.314). Genes: DBV15_08382 (A0A4S2KUL2)
  2-[(3S)-amino-3-carboxypropyl]-L-histidyl-[translation elongation factor 2] + 4 S-adenosyl-L-methionine = diphthine methyl ester-[translation elongation factor 2] + 4 S-adenosyl-L-homocysteine + 3 H(+) [RHEA:42652]
Other members. Genes: DBV15_05089 (A0A4V3SC38)
